Nucleotide Metabolism in Thiohalospira halophila DSM 15071 HL3
Subsystem of EMBL GEMs Thiohalospira halophila DSM 15071 HL3, a genome-scale metabolic model of Thiohalospira halophila DSM 15071 HL3. It holds 3 reactions and 3 genes.
The model file names no subsystems; reactions are grouped by the subsystem or pathway that their identifiers have in BiGG, VMH, KEGG or MetaCyc, so a group may be only a fragment of its pathway.

- AMP + Inorganic triphosphate <=> ADP + Diphosphate in the cytosol. Adenylate kinase (Inorganic triphosphate) (EC 2.7.4.3), encoded by WP_093428987.1.
- CMP + H+ + H2O => Ammonium + UMP in the cytosol. CMP deaminase (EC 3.5.4.12), encoded by WP_093428448.1.
- H+ + H2O + 5-Methylcytosine <=> Ammonium + Thymine in the cytosol. 5-Methylcytosine aminohydrolase (EC 3.5.4.1), encoded by WP_093429260.1.